Betaine biosynthesis via choline pathway in Vreelandella maris

Class: Amine and polyamine biosynthesis. Proteins placed by automatic annotation (unreviewed entries).

Sub-pathway: betaine from betaine aldehyde
Step 1 of 1: betaine-aldehyde dehydrogenase (EC 1.2.1.8); choline dehydrogenase (EC 1.1.99.1). Genes: betA (HUO07_10425, A0A7Y6RCV8)
  betaine aldehyde + NAD(+) + H2O = glycine betaine + NADH + 2 H(+) [RHEA:15305]
  choline + A = betaine aldehyde + AH2 [RHEA:17433]
Step 1 of 1: betaine-aldehyde dehydrogenase (EC 1.2.1.8). Genes: betB (HUO07_10430, A0A7Y6RD21)
  betaine aldehyde + NAD(+) + H2O = glycine betaine + NADH + 2 H(+) [RHEA:15305]
  betaine aldehyde + NADP(+) + H2O = glycine betaine + NADPH + 2 H(+) [RHEA:30067]

Not placed at a step:
Other members. Genes: betI (HUO07_10435, A0A7Y6RDL6)
